Organism: Pseudomonas duriflava. Proteins placed by automatic annotation (unreviewed entries).

Sub-pathway: UDP-N-acetyl-alpha-D-glucosamine from N-acetyl-alpha-D-glucosamine 1-phosphate
Step 1 of 1: UDP-N-acetylglucosamine diphosphorylase (EC 2.7.7.23); glucosamine-1-phosphate N-acetyltransferase (EC 2.3.1.157). Genes: glmU (IQ22_00908, A0A562QLR8)
  N-acetyl-alpha-D-glucosamine 1-phosphate + UTP + H(+) = UDP-N-acetyl-alpha-D-glucosamine + diphosphate [RHEA:13509]
  alpha-D-glucosamine 1-phosphate + acetyl-CoA = N-acetyl-alpha-D-glucosamine 1-phosphate + CoA + H(+) [RHEA:13725]

Pathway: UDP-N-acetyl-alpha-D-glucosamine biosynthesis (nucleotide-sugar biosynthesis) in Pseudomonas duriflava.
